Lipid IV(A) biosynthesis in Oryza glumipatula

Class: Glycolipid biosynthesis. Proteins placed by automatic annotation (unreviewed entries).

Sub-pathway: lipid IV(A) from (3R)-3-hydroxytetradecanoyl-[acyl-carrier-protein] and UDP-N-acetyl-alpha-D-glucosamine
Step 2 of 6: UDP-3-O-acyl-N-acetylglucosamine deacetylase (EC 3.5.1.108). Genes: OGLUM03G09070 (A0A0D9Z460)
  a UDP-3-O-[(3R)-3-hydroxyacyl]-N-acetyl-alpha-D-glucosamine + H2O = a UDP-3-O-[(3R)-3-hydroxyacyl]-alpha-D-glucosamine + acetate [RHEA:67816]

Not placed at a step:
Other members. Genes: OGLUM07G00190 (A0A0E0AEX3)
